Phosphatidylethanolamine biosynthesis in Monosiga brevicollis

Class: Phospholipid metabolism. Proteins placed by automatic annotation (unreviewed entries).

Other members. Genes: MONBRDRAFT_20281 (A9UVC2)
